Organism: Selaginella moellendorffii
Source: MapMan bin assignment (PLAZA 5.0)

O-acetyltransferase (3):
SMO134G0076, SMO143G0050, SMO358G0382

O-acetylserine sulfydrylase (2):
SMO143G0251, SMO196G0181

MapMan bin: Amino acid metabolism > biosynthesis > serine family > cysteine
Identifier: 4.1.4.2
Parent bin: Amino acid metabolism > biosynthesis > serine family
Child terms with annotated genes: Amino acid metabolism > biosynthesis > serine family > cysteine > serine O-acetyltransferase (SAT) (3); Amino acid metabolism > biosynthesis > serine family > cysteine > O-acetylserine sulfydrylase (OASS) (2)
